Glycolysis / Gluconeogenesis in Thermodesulfobacterium commune DSM 2178
Subsystem of EMBL GEMs Thermodesulfobacterium commune DSM 2178, a genome-scale metabolic model of Thermodesulfobacterium commune DSM 2178. It holds 15 reactions and 16 genes.
The model file names no subsystems; reactions are grouped by the subsystem or pathway that their identifiers have in BiGG, VMH, KEGG or MetaCyc, so a group may be only a fragment of its pathway.

- Ethanol + Nicotinamide adenine dinucleotide phosphate <-> Acetaldehyde + H+ + Nicotinamide adenine dinucleotide phosphate - reduced in the cytosol. Alcohol dehydrogenase (ethanol, NADP) (EC 1.1.1.1, 1.1.1.184, 1.1.1.2), encoded by WP_038062018.1.
- D-Glycerate 2-phosphate <-> H2O + Phosphoenolpyruvate in the cytosol. Enolase (EC 4.2.1.11), encoded by WP_038062675.1.
- ADP + H+ + Phosphoenolpyruvate -> ATP + Pyruvate in the cytosol. Pyruvate kinase (EC 2.7.1.40), encoded by WP_038061107.1.
- ATP + H2O + Pyruvate -> AMP + 2 H+ + Phosphoenolpyruvate + Phosphate in the cytosol. Phosphoenolpyruvate synthase (EC 2.7.9.2), encoded by WP_038062405.1 or WP_038549698.1.
- Beta D glucose 6 phosphate <-> D-Fructose 6-phosphate in the cytosol. Glucose 6 phosphate isomerase (EC 5.3.1.9), encoded by WP_038061074.1.
- D-Glucose 6-phosphate <-> D-Fructose 6-phosphate in the cytosol. Glucose-6-phosphate isomerase (EC 5.3.1.9), encoded by WP_038061074.1.
- ATP + D-Glucose -> ADP + D-Glucose 6-phosphate + H+ in the cytosol. Hexokinase (D-glucose:ATP) (EC 2.7.1.2), encoded by WP_038060491.1.
- D-Glycerate 2-phosphate <-> 3-Phospho-D-glycerate in the cytosol. Phosphoglycerate mutase (EC 5.4.2.12), encoded by WP_038061120.1 or WP_051754401.1 or WP_051754477.1.
- 3-Phospho-D-glycerate + ATP <-> 3-Phospho-D-glyceroyl phosphate + ADP in the cytosol. Phosphoglycerate kinase (EC 2.7.2.3), encoded by WP_038060140.1.
- Glyceraldehyde 3-phosphate + Nicotinamide adenine dinucleotide + Phosphate <-> 3-Phospho-D-glyceroyl phosphate + H+ + Nicotinamide adenine dinucleotide - reduced in the cytosol. Glyceraldehyde-3-phosphate dehydrogenase (EC 1.2.1.59), encoded by WP_038060378.1.
- 3-Phospho-D-glyceroyl phosphate + H+ + Nicotinamide adenine dinucleotide phosphate - reduced -> Glyceraldehyde 3-phosphate + Nicotinamide adenine dinucleotide phosphate + Phosphate in the cytosol. Glyceraldehyde-3-phosphate dehydrogenase (NAD(P)+) (phosphorylating) (EC 1.2.1.59), encoded by WP_038060378.1.
- Dihydroxyacetone phosphate <-> Glyceraldehyde 3-phosphate in the cytosol. Triose-phosphate isomerase (EC 5.3.1.1), encoded by WP_038060140.1.
- Glycogen + Phosphate -> D-Glucose 1-phosphate in the cytosol. Glycogen phosphorylase, encoded by WP_038061477.1 or WP_051754553.1.
- ATP + D-Glucose 1-phosphate + H+ -> ADPglucose + Diphosphate in the cytosol. Glucose-1-phosphate adenylyltransferase (EC 2.7.7.27), encoded by WP_051754431.1.
- ADPglucose -> ADP + Glycogen + H+ in the cytosol. Glycogen synthase (ADPGlc) (EC 2.4.1.21), encoded by WP_038060536.1.

Genes: WP_038062018.1, WP_038062675.1, WP_038061074.1, WP_038060378.1, WP_038061477.1, WP_051754553.1, WP_038060536.1, WP_051754431.1, WP_038060491.1, WP_038060140.1, WP_038061120.1, WP_051754401.1, WP_051754477.1, WP_038062405.1, WP_038549698.1, WP_038061107.1